# Vwa8
Organism: Mus musculus (translated from human by orthology)
Identifier: Q8CC88
Protein name: von Willebrand factor A domain-containing protein 8

Regulation collected from pathway and interaction resources:
- Ar (Androgen receptor) regulates transcription of Vwa8 [HTRIdb; PMID 20610535]
- Foxp3 (Forkhead box protein P3) regulates transcription of Vwa8 [HTRIdb; PMID 20554955]